One subsystem of Gut microbiome atlas model msp_0846, a genome-scale metabolic model of unclassified Cloacibacillus (metagenomic species pangenome msp_0846): 5 reactions.
The model file names no subsystems; reactions are grouped by the subsystem or pathway that their identifiers have in BiGG, VMH, KEGG or MetaCyc, so a group may be only a fragment of its pathway.

- 2-Oxoglutarate + L-Tyrosine ⇌ L-Glutamate + p-hydroxyphenylpyruvate in the cytosol. L-Tyrosine:2-oxoglutarate aminotransferase (EC 2.6.1.1, 2.6.1.1, 2.6.1.9, 2.6.1.5, 2.6.1.57, 2.6.1.9), no gene assigned.
- S-Adenosyl-L-methionine + 2-Octaprenyl-6-methoxy-1,4-benzoquinone → S-Adenosyl-homocysteine + H+ + 2-Octaprenyl-3-methyl-6-methoxy-1,4-benzoquinone in the cytosol. rxn03397 (EC 2.1.1.-), no gene assigned.
- S-Adenosyl-L-methionine + Demethylphylloquinone → S-Adenosyl-homocysteine + H+ + Vitamin K1 in the cytosol. rxn04674 (EC 2.1.1.-), no gene assigned.
- H+ + Succinylbenzoyl-CoA → H2O + 1,4-Dihydroxy-2-naphthoyl-CoA in the cytosol. rxn05024 (EC 4.1.3.36), no gene assigned.
- S-Adenosyl-L-methionine + H+ + 2dmmq7 → S-Adenosyl-homocysteine + mql7 in the cytosol. s-adenosylmethione:2-demethylmenaquinol methyltransferase (EC 2.1.1.-), no gene assigned.

Subsystem: Ubiquinone and other terpenoid-quinone biosynthesis